Protein modification > glycosylation > N-linked glycosylation > paucimannosidic N-glycan formation
Schrenkiella parvula, MapMan bin assignment (PLAZA 5.0)

Identifier: 18.1.1.7
Parent bin: Protein modification > glycosylation > N-linked glycosylation
Child terms with annotated genes: Protein modification > glycosylation > N-linked glycosylation > paucimannosidic N-glycan formation > beta-N-acetylhexosaminidase (HEXO) (3)

Protein modification > glycosylation > N-linked glycosylation > paucimannosidic N-glycan formation > beta-N-acetylhexosaminidase (HEXO) (3):
- Sp1g04440
- Sp5g07200
- Sp5g20510
